Protein homeostasis > ubiquitin-proteasome system > 26S proteasome > regulation > regulatory protein (PTRE1)
Citrus clementina, MapMan bin assignment (PLAZA 5.0)

Identifier: 19.2.5.3.1
Parent bin: Protein homeostasis > ubiquitin-proteasome system > 26S proteasome > regulation

Genes assigned to this bin (2):
- LOC18045978 (probable proteasome inhibitor)
- LOC18038717 (probable proteasome inhibitor)
